Organism: Daucus carota
Source: PlantRegMap
Method: promoter scan with the factor's binding motif, no further support

Genes with the motif in their promoter (1383):
DCAR_000215, DCAR_000305, DCAR_000474, DCAR_000480, DCAR_000526, DCAR_000558, DCAR_000603, DCAR_000639, DCAR_000642, DCAR_000667, DCAR_000697, DCAR_000734, DCAR_000763, DCAR_000804, DCAR_000823, DCAR_000834, DCAR_000836, DCAR_000840, DCAR_000859, DCAR_000877, DCAR_000879, DCAR_000927, DCAR_000950, DCAR_000965, DCAR_000982,
DCAR_001019, DCAR_001110, DCAR_001125, DCAR_001136, DCAR_001157, DCAR_001158, DCAR_001175, DCAR_001204, DCAR_001223, DCAR_001225, DCAR_001318, DCAR_001327, DCAR_001336, DCAR_001344, DCAR_001360, DCAR_001362, DCAR_001375, DCAR_001398, DCAR_001435, DCAR_001460, DCAR_001481, DCAR_001520, DCAR_001531, DCAR_001538, DCAR_001559,
DCAR_001597, DCAR_001599, DCAR_001619, DCAR_001630, DCAR_001641, DCAR_001666, DCAR_001702, DCAR_001787, DCAR_001817, DCAR_001824, DCAR_001895, DCAR_001898, DCAR_001920, DCAR_001933, DCAR_001966, DCAR_001967, DCAR_001978, DCAR_001979, DCAR_001982, DCAR_001999, DCAR_002000, DCAR_002048, DCAR_002074, DCAR_002103, DCAR_002113,
DCAR_002121, DCAR_002137, DCAR_002234, DCAR_002282, DCAR_002330, DCAR_002352, DCAR_002366, DCAR_002386, DCAR_002401, DCAR_002407, DCAR_002415, DCAR_002439, DCAR_002495, DCAR_002513, DCAR_002531, DCAR_002594, DCAR_002654, DCAR_002684, DCAR_002692, DCAR_002728, DCAR_002729, DCAR_002736, DCAR_002756, DCAR_002791, DCAR_002800,
DCAR_002837, DCAR_002839, DCAR_002875, DCAR_002895, DCAR_002901, DCAR_002902, DCAR_002922, DCAR_002924, DCAR_002940, DCAR_002956, DCAR_002975, DCAR_002985, DCAR_003059, DCAR_003063, DCAR_003079, DCAR_003123, DCAR_003129, DCAR_003156, DCAR_003157, DCAR_003170, DCAR_003231, DCAR_003261, DCAR_003286, DCAR_003295, DCAR_003339,
DCAR_003348, DCAR_003357, DCAR_003426, DCAR_003439, DCAR_003469, DCAR_003474, DCAR_003496, DCAR_003513, DCAR_003514, DCAR_003544, DCAR_003592, DCAR_003608, DCAR_003613, DCAR_003624, DCAR_003648, DCAR_003653, DCAR_003689, DCAR_003691, DCAR_003707, DCAR_003719, DCAR_003725, DCAR_003773, DCAR_003841, DCAR_003842, DCAR_003849,
DCAR_003880, DCAR_003884, DCAR_003917, DCAR_003918, DCAR_003964, DCAR_003992, DCAR_004105, DCAR_004149, DCAR_004162, DCAR_004193, DCAR_004196, DCAR_004207, DCAR_004211, DCAR_004246, DCAR_004255, DCAR_004289, DCAR_004291, DCAR_004302, DCAR_004315, DCAR_004331, DCAR_004332, DCAR_004357, DCAR_004363, DCAR_004370, DCAR_004435,
DCAR_004443, DCAR_004468, DCAR_004482, DCAR_004483, DCAR_004491, DCAR_004551, DCAR_004563, DCAR_004565, DCAR_004583, DCAR_004634, DCAR_004669, DCAR_004719, DCAR_004755, DCAR_004800, DCAR_004863, DCAR_004877, DCAR_004927, DCAR_004932, DCAR_004941, DCAR_004989, DCAR_005003, DCAR_005028, DCAR_005029, DCAR_005038, DCAR_005187,
DCAR_005202, DCAR_005246, DCAR_005283, DCAR_005315, DCAR_005322, DCAR_005331, DCAR_005351, DCAR_005352, DCAR_005366, DCAR_005375, DCAR_005440, DCAR_005447, DCAR_005459, DCAR_005464, DCAR_005504, DCAR_005579, DCAR_005592, DCAR_005600, DCAR_005602, DCAR_005609, DCAR_005643, DCAR_005664, DCAR_005673, DCAR_005689, DCAR_005698,
DCAR_005709, DCAR_005729, DCAR_005777, DCAR_005850, DCAR_005862, DCAR_005878, DCAR_005907, DCAR_005908, DCAR_005943, DCAR_005968, DCAR_005973, DCAR_005993, DCAR_005994, DCAR_006003, DCAR_006043, DCAR_006075, DCAR_006089, DCAR_006147, DCAR_006167, DCAR_006228, DCAR_006231, DCAR_006275, DCAR_006293, DCAR_006305, DCAR_006306,
DCAR_006328, DCAR_006348, DCAR_006353, DCAR_006358, DCAR_006359, DCAR_006361, DCAR_006365, DCAR_006369, DCAR_006373, DCAR_006381, DCAR_006426, DCAR_006462, DCAR_006471, DCAR_006472, DCAR_006487, DCAR_006499, DCAR_006536, DCAR_006576, DCAR_006601, DCAR_006617, DCAR_006618, DCAR_006653, DCAR_006654, DCAR_006667, DCAR_006697,
DCAR_006771, DCAR_006773, DCAR_006781, DCAR_006817, DCAR_006840, DCAR_006848, DCAR_006859, DCAR_006873, DCAR_006888, DCAR_006908, DCAR_006913, DCAR_006927, DCAR_006945, DCAR_006959, DCAR_006968, DCAR_006998, DCAR_007003, DCAR_007025, DCAR_007044, DCAR_007051, DCAR_007052, DCAR_007061, DCAR_007095, DCAR_007106, DCAR_007184,
DCAR_007213, DCAR_007242, DCAR_007257, DCAR_007295, DCAR_007319, DCAR_007341, DCAR_007351, DCAR_007352, DCAR_007353, DCAR_007362, DCAR_007375, DCAR_007382, DCAR_007415, DCAR_007495, DCAR_007526, DCAR_007532, DCAR_007578, DCAR_007633, DCAR_007727, DCAR_007728, DCAR_007771, DCAR_007775, DCAR_007799, DCAR_007856, DCAR_007860,
DCAR_007951, DCAR_007953, DCAR_007954, DCAR_007963, DCAR_008016, DCAR_008020, DCAR_008063, DCAR_008097, DCAR_008193, DCAR_008206, DCAR_008223, DCAR_008234, DCAR_008263, DCAR_008298, DCAR_008318, DCAR_008328, DCAR_008340, DCAR_008348, DCAR_008354, DCAR_008361, DCAR_008374, DCAR_008457, DCAR_008569, DCAR_008596, DCAR_008707,
DCAR_008737, DCAR_008758, DCAR_008790, DCAR_008810, DCAR_008813, DCAR_008818, DCAR_008838, DCAR_008889, DCAR_008902, DCAR_008917, DCAR_008968, DCAR_009025, DCAR_009037, DCAR_009086, DCAR_009106, DCAR_009165, DCAR_009195, DCAR_009229, DCAR_009261, DCAR_009283, DCAR_009287, DCAR_009292, DCAR_009301, DCAR_009313, DCAR_009347,
DCAR_009351, DCAR_009356, DCAR_009412, DCAR_009479, DCAR_009498, DCAR_009529, DCAR_009569, DCAR_009570, DCAR_009571, DCAR_009655, DCAR_009672, DCAR_009710, DCAR_009716, DCAR_009739, DCAR_009752, DCAR_009756, DCAR_009757, DCAR_009760, DCAR_009784, DCAR_009797, DCAR_009806, DCAR_009849, DCAR_009850, DCAR_009891, DCAR_009892,
DCAR_010012, DCAR_010027, DCAR_010047, DCAR_010074, DCAR_010082, DCAR_010104, DCAR_010112, DCAR_010115, DCAR_010128, DCAR_010179, DCAR_010181, DCAR_010182, DCAR_010183, DCAR_010184, DCAR_010217, DCAR_010218, DCAR_010229, DCAR_010292, DCAR_010299, DCAR_010302, DCAR_010357, DCAR_010454, DCAR_010459, DCAR_010482, DCAR_010514,
DCAR_010628, DCAR_010663, DCAR_010665, DCAR_010725, DCAR_010752, DCAR_010765, DCAR_010771, DCAR_010783, DCAR_010810, DCAR_010825, DCAR_010847, DCAR_010849, DCAR_010871, DCAR_010895, DCAR_010898, DCAR_010916, DCAR_010917, DCAR_011034, DCAR_011061, DCAR_011075, DCAR_011116, DCAR_011153, DCAR_011165, DCAR_011170, DCAR_011230,
DCAR_011231, DCAR_011252, DCAR_011258, DCAR_011274, DCAR_011282, DCAR_011288, DCAR_011368, DCAR_011369, DCAR_011390, DCAR_011397, DCAR_011450, DCAR_011491, DCAR_011505, DCAR_011520, DCAR_011528, DCAR_011542, DCAR_011563, DCAR_011572, DCAR_011584, DCAR_011672, DCAR_011686, DCAR_011723, DCAR_011747, DCAR_011756, DCAR_011788,
DCAR_011800, DCAR_011803, DCAR_011821, DCAR_011874, DCAR_011958, DCAR_011979, DCAR_012010, DCAR_012078, DCAR_012123, DCAR_012131, DCAR_012164, DCAR_012168, DCAR_012208, DCAR_012218, DCAR_012235, DCAR_012269, DCAR_012273, DCAR_012335, DCAR_012360, DCAR_012414, DCAR_012435, DCAR_012468, DCAR_012479, DCAR_012586, DCAR_012591,
DCAR_012611, DCAR_012673, DCAR_012692, DCAR_012712, DCAR_012713, DCAR_012726, DCAR_012785, DCAR_012841, DCAR_012851, DCAR_012860, DCAR_012882, DCAR_012903, DCAR_012909, DCAR_012930, DCAR_012960, DCAR_012980, DCAR_013005, DCAR_013065, DCAR_013069, DCAR_013082, DCAR_013095, DCAR_013114, DCAR_013118, DCAR_013183, DCAR_013194,
DCAR_013222, DCAR_013223, DCAR_013226, DCAR_013237, DCAR_013238, DCAR_013280, DCAR_013304, DCAR_013363, DCAR_013378, DCAR_013381, DCAR_013408, DCAR_013432, DCAR_013437, DCAR_013445, DCAR_013456, DCAR_013476, DCAR_013500, DCAR_013542, DCAR_013546, DCAR_013576, DCAR_013580, DCAR_013604, DCAR_013621, DCAR_013657, DCAR_013722,
DCAR_013761, DCAR_013772, DCAR_013782, DCAR_013787, DCAR_013809, DCAR_013811, DCAR_013812, DCAR_013813, DCAR_013837, DCAR_013843, DCAR_013850, DCAR_013860, DCAR_013870, DCAR_013874, DCAR_013883, DCAR_013898, DCAR_013913, DCAR_013965, DCAR_013983, DCAR_013989, DCAR_014001, DCAR_014014, DCAR_014018, DCAR_014020, DCAR_014070,
DCAR_014072, DCAR_014105, DCAR_014115, DCAR_014123, DCAR_014125, DCAR_014129, DCAR_014146, DCAR_014191, DCAR_014203, DCAR_014209, DCAR_014215, DCAR_014264, DCAR_014266, DCAR_014281, DCAR_014290, DCAR_014314, DCAR_014359, DCAR_014427, DCAR_014442, DCAR_014558, DCAR_014561, DCAR_014575, DCAR_014618, DCAR_014622, DCAR_014646,
DCAR_014674, DCAR_014676, DCAR_014685, DCAR_014686, DCAR_014700, DCAR_014718, DCAR_014724, DCAR_014727, DCAR_014731, DCAR_014740, DCAR_014744, DCAR_014750, DCAR_014779, DCAR_014780, DCAR_014781, DCAR_014786, DCAR_014814, DCAR_014820, DCAR_014886, DCAR_014916, DCAR_014938, DCAR_014939, DCAR_014976, DCAR_014979, DCAR_014983,
DCAR_014989, DCAR_014997, DCAR_015005, DCAR_015023, DCAR_015036, DCAR_015091, DCAR_015171, DCAR_015181, DCAR_015208, DCAR_015229, DCAR_015277, DCAR_015296, DCAR_015314, DCAR_015315, DCAR_015328, DCAR_015388, DCAR_015407, DCAR_015420, DCAR_015427, DCAR_015449, DCAR_015475, DCAR_015491, DCAR_015504, DCAR_015579, DCAR_015585,
DCAR_015616, DCAR_015620, DCAR_015624, DCAR_015666, DCAR_015668, DCAR_015675, DCAR_015683, DCAR_015705, DCAR_015734, DCAR_015746, DCAR_015899, DCAR_016034, DCAR_016036, DCAR_016077, DCAR_016079, DCAR_016084, DCAR_016094, DCAR_016102, DCAR_016110, DCAR_016149, DCAR_016154, DCAR_016157, DCAR_016169, DCAR_016190, DCAR_016211,
DCAR_016220, DCAR_016260, DCAR_016283, DCAR_016310, DCAR_016323, DCAR_016332, DCAR_016333, DCAR_016404, DCAR_016450, DCAR_016455, DCAR_016576, DCAR_016577, DCAR_016583, DCAR_016609, DCAR_016630, DCAR_016635, DCAR_016646, DCAR_016652, DCAR_016665, DCAR_016671, DCAR_016710, DCAR_016722, DCAR_016727, DCAR_016738, DCAR_016749,
DCAR_016750, DCAR_016770, DCAR_016779, DCAR_016791, DCAR_016800, DCAR_016801, DCAR_016819, DCAR_016825, DCAR_016827, DCAR_016839, DCAR_016844, DCAR_016884, DCAR_016902, DCAR_016921, DCAR_016922, DCAR_016924, DCAR_016943, DCAR_016993, DCAR_016998, DCAR_016999, DCAR_017001, DCAR_017012, DCAR_017037, DCAR_017038, DCAR_017051,
DCAR_017069, DCAR_017081, DCAR_017085, DCAR_017095, DCAR_017162, DCAR_017166, DCAR_017172, DCAR_017180, DCAR_017243, DCAR_017271, DCAR_017273, DCAR_017283, DCAR_017288, DCAR_017306, DCAR_017331, DCAR_017355, DCAR_017362, DCAR_017388, DCAR_017390, DCAR_017422, DCAR_017438, DCAR_017440, DCAR_017452, DCAR_017496, DCAR_017508,
DCAR_017532, DCAR_017544, DCAR_017558, DCAR_017637, DCAR_017658, DCAR_017687, DCAR_017697, DCAR_017702, DCAR_017707, DCAR_017709, DCAR_017726, DCAR_017800, DCAR_017818, DCAR_017836, DCAR_017854, DCAR_017872, DCAR_017883, DCAR_017894, DCAR_017906, DCAR_018024, DCAR_018032, DCAR_018038, DCAR_018045, DCAR_018063, DCAR_018076,
DCAR_018101, DCAR_018118, DCAR_018176, DCAR_018181, DCAR_018185, DCAR_018203, DCAR_018229, DCAR_018240, DCAR_018303, DCAR_018309, DCAR_018319, DCAR_018380, DCAR_018384, DCAR_018415, DCAR_018426, DCAR_018435, DCAR_018458, DCAR_018462, DCAR_018465, DCAR_018467, DCAR_018478, DCAR_018482, DCAR_018516, DCAR_018523, DCAR_018531,
DCAR_018539, DCAR_018545, DCAR_018625, DCAR_018647, DCAR_018666, DCAR_018672, DCAR_018711, DCAR_018713, DCAR_018723, DCAR_018736, DCAR_018738, DCAR_018815, DCAR_018823, DCAR_018830, DCAR_018889, DCAR_019021, DCAR_019042, DCAR_019047, DCAR_019050, DCAR_019070, DCAR_019080, DCAR_019097, DCAR_019157, DCAR_019207, DCAR_019217,
DCAR_019283, DCAR_019322, DCAR_019334, DCAR_019369, DCAR_019386, DCAR_019419, DCAR_019442, DCAR_019452, DCAR_019478, DCAR_019494, DCAR_019574, DCAR_019583, DCAR_019609, DCAR_019611, DCAR_019628, DCAR_019654, DCAR_019718, DCAR_019742, DCAR_019768, DCAR_019797, DCAR_019825, DCAR_019839, DCAR_019900, DCAR_019918, DCAR_019986,
DCAR_020052, DCAR_020062, DCAR_020090, DCAR_020123, DCAR_020163, DCAR_020167, DCAR_020179, DCAR_020193, DCAR_020229, DCAR_020255, DCAR_020287, DCAR_020293, DCAR_020320, DCAR_020331, DCAR_020348, DCAR_020397, DCAR_020400, DCAR_020423, DCAR_020451, DCAR_020493, DCAR_020499, DCAR_020502, DCAR_020511, DCAR_020573, DCAR_020601,
DCAR_020621, DCAR_020625, DCAR_020633, DCAR_020714, DCAR_020726, DCAR_020737, DCAR_020753, DCAR_020781, DCAR_020783, DCAR_020784, DCAR_020824, DCAR_020833, DCAR_020850, DCAR_020863, DCAR_020868, DCAR_020874, DCAR_020881, DCAR_020919, DCAR_020937, DCAR_020949, DCAR_021008, DCAR_021028, DCAR_021037, DCAR_021065, DCAR_021078,
DCAR_021208, DCAR_021220, DCAR_021233, DCAR_021239, DCAR_021245, DCAR_021269, DCAR_021304, DCAR_021325, DCAR_021355, DCAR_021413, DCAR_021414, DCAR_021434, DCAR_021448, DCAR_021449, DCAR_021475, DCAR_021534, DCAR_021540, DCAR_021568, DCAR_021571, DCAR_021643, DCAR_021675, DCAR_021751, DCAR_021770, DCAR_021773, DCAR_021779,
DCAR_021785, DCAR_021806, DCAR_021807, DCAR_021808, DCAR_021810, DCAR_021814, DCAR_021911, DCAR_021918, DCAR_021949, DCAR_021969, DCAR_021971, DCAR_021972, DCAR_021986, DCAR_021995, DCAR_022022, DCAR_022045, DCAR_022046, DCAR_022047, DCAR_022050, DCAR_022137, DCAR_022143, DCAR_022163, DCAR_022184, DCAR_022226, DCAR_022235,
DCAR_022254, DCAR_022260, DCAR_022264, DCAR_022305, DCAR_022307, DCAR_022355, DCAR_022365, DCAR_022366, DCAR_022372, DCAR_022404, DCAR_022427, DCAR_022455, DCAR_022503, DCAR_022504, DCAR_022515, DCAR_022516, DCAR_022530, DCAR_022533, DCAR_022634, DCAR_022665, DCAR_022685, DCAR_022763, DCAR_022770, DCAR_022797, DCAR_022811,
DCAR_022823, DCAR_022825, DCAR_022855, DCAR_022856, DCAR_022909, DCAR_022913, DCAR_022985, DCAR_023010, DCAR_023019, DCAR_023020, DCAR_023047, DCAR_023051, DCAR_023062, DCAR_023125, DCAR_023173, DCAR_023183, DCAR_023215, DCAR_023223, DCAR_023225, DCAR_023241, DCAR_023248, DCAR_023275, DCAR_023354, DCAR_023364, DCAR_023372,
DCAR_023383, DCAR_023394, DCAR_023434, DCAR_023440, DCAR_023452, DCAR_023456, DCAR_023460, DCAR_023467, DCAR_023506, DCAR_023530, DCAR_023540, DCAR_023602, DCAR_023640, DCAR_023675, DCAR_023686, DCAR_023726, DCAR_023739, DCAR_023761, DCAR_023766, DCAR_023776, DCAR_023777, DCAR_023791, DCAR_023795, DCAR_023806, DCAR_023846,
DCAR_023858, DCAR_023880, DCAR_023881, DCAR_023882, DCAR_023897, DCAR_023926, DCAR_023934, DCAR_023955, DCAR_023995, DCAR_023996, DCAR_024000, DCAR_024004, DCAR_024025, DCAR_024052, DCAR_024101, DCAR_024215, DCAR_024216, DCAR_024244, DCAR_024289, DCAR_024301, DCAR_024306, DCAR_024316, DCAR_024343, DCAR_024344, DCAR_024369,
DCAR_024371, DCAR_024377, DCAR_024401, DCAR_024408, DCAR_024413, DCAR_024466, DCAR_024497, DCAR_024514, DCAR_024522, DCAR_024534, DCAR_024581, DCAR_024637, DCAR_024739, DCAR_024751, DCAR_024799, DCAR_024813, DCAR_024816, DCAR_024820, DCAR_024821, DCAR_024906, DCAR_024908, DCAR_024915, DCAR_024924, DCAR_024931, DCAR_024933,
DCAR_024964, DCAR_024968, DCAR_025024, DCAR_025029, DCAR_025034, DCAR_025039, DCAR_025042, DCAR_025046, DCAR_025064, DCAR_025069, DCAR_025082, DCAR_025120, DCAR_025138, DCAR_025139, DCAR_025147, DCAR_025244, DCAR_025255, DCAR_025274, DCAR_025282, DCAR_025285, DCAR_025315, DCAR_025319, DCAR_025332, DCAR_025333, DCAR_025339,
DCAR_025347, DCAR_025356, DCAR_025370, DCAR_025435, DCAR_025450, DCAR_025465, DCAR_025466, DCAR_025491, DCAR_025521, DCAR_025532, DCAR_025537, DCAR_025550, DCAR_025581, DCAR_025652, DCAR_025659, DCAR_025734, DCAR_025748, DCAR_025814, DCAR_025856, DCAR_025857, DCAR_025859, DCAR_025864, DCAR_025873, DCAR_025882, DCAR_025883,
DCAR_025904, DCAR_025947, DCAR_025954, DCAR_025984, DCAR_026001, DCAR_026038, DCAR_026046, DCAR_026049, DCAR_026056, DCAR_026147, DCAR_026163, DCAR_026166, DCAR_026167, DCAR_026172, DCAR_026173, DCAR_026234, DCAR_026319, DCAR_026323, DCAR_026347, DCAR_026362, DCAR_026408, DCAR_026437, DCAR_026438, DCAR_026497, DCAR_026505,
DCAR_026509, DCAR_026523, DCAR_026560, DCAR_026571, DCAR_026620, DCAR_026627, DCAR_026636, DCAR_026678, DCAR_026679, DCAR_026690, DCAR_026700, DCAR_026709, DCAR_026718, DCAR_026724, DCAR_026729, DCAR_026752, DCAR_026834, DCAR_026847, DCAR_026869, DCAR_026900, DCAR_026926, DCAR_026976, DCAR_027007, DCAR_027047, DCAR_027109,
DCAR_027137, DCAR_027153, DCAR_027158, DCAR_027202, DCAR_027264, DCAR_027310, DCAR_027351, DCAR_027366, DCAR_027372, DCAR_027450, DCAR_027454, DCAR_027480, DCAR_027497, DCAR_027511, DCAR_027528, DCAR_027564, DCAR_027624, DCAR_027694, DCAR_027697, DCAR_027699, DCAR_027763, DCAR_027774, DCAR_027824, DCAR_027873, DCAR_027886,
DCAR_027901, DCAR_027944, DCAR_027980, DCAR_028025, DCAR_028097, DCAR_028109, DCAR_028162, DCAR_028203, DCAR_028206, DCAR_028210, DCAR_028248, DCAR_028279, DCAR_028316, DCAR_028364, DCAR_028385, DCAR_028386, DCAR_028391, DCAR_028394, DCAR_028399, DCAR_028407, DCAR_028447, DCAR_028448, DCAR_028472, DCAR_028500, DCAR_028536,
DCAR_028555, DCAR_028581, DCAR_028606, DCAR_028621, DCAR_028699, DCAR_028772, DCAR_028774, DCAR_028776, DCAR_028790, DCAR_028814, DCAR_028846, DCAR_028847, DCAR_028855, DCAR_028884, DCAR_028896, DCAR_028898, DCAR_028907, DCAR_028918, DCAR_028942, DCAR_028948, DCAR_028951, DCAR_028954, DCAR_028985, DCAR_029019, DCAR_029041,
DCAR_029043, DCAR_029068, DCAR_029121, DCAR_029140, DCAR_029146, DCAR_029171, DCAR_029172, DCAR_029193, DCAR_029253, DCAR_029272, DCAR_029286, DCAR_029305, DCAR_029339, DCAR_029352, DCAR_029384, DCAR_029386, DCAR_029393, DCAR_029467, DCAR_029469, DCAR_029489, DCAR_029491, DCAR_029501, DCAR_029507, DCAR_029571, DCAR_029572,
DCAR_029592, DCAR_029610, DCAR_029705, DCAR_029743, DCAR_029752, DCAR_029766, DCAR_029770, DCAR_029798, DCAR_029803, DCAR_029856, DCAR_029866, DCAR_029867, DCAR_029870, DCAR_029926, DCAR_029932, DCAR_029941, DCAR_029983, DCAR_029987, DCAR_029999, DCAR_030026, DCAR_030040, DCAR_030120, DCAR_030127, DCAR_030169, DCAR_030203,
DCAR_030219, DCAR_030226, DCAR_030274, DCAR_030279, DCAR_030284, DCAR_030305, DCAR_030307, DCAR_030314, DCAR_030384, DCAR_030392, DCAR_030509, DCAR_030520, DCAR_030531, DCAR_030537, DCAR_030555, DCAR_030564, DCAR_030570, DCAR_030572, DCAR_030599, DCAR_030603, DCAR_030604, DCAR_030608, DCAR_030641, DCAR_030665, DCAR_030713,
DCAR_030716, DCAR_030730, DCAR_030734, DCAR_030737, DCAR_030797, DCAR_030820, DCAR_030822, DCAR_030824, DCAR_030849, DCAR_030853, DCAR_030873, DCAR_030896, DCAR_030928, DCAR_030933, DCAR_030934, DCAR_030957, DCAR_030962, DCAR_031050, DCAR_031119, DCAR_031189, DCAR_031190, DCAR_031223, DCAR_031224, DCAR_031230, DCAR_031245,
DCAR_031246, DCAR_031291, DCAR_031320, DCAR_031377, DCAR_031380, DCAR_031426, DCAR_031519, DCAR_031537, DCAR_031583, DCAR_031610, DCAR_031663, DCAR_031714, DCAR_031782, DCAR_031783, DCAR_031831, DCAR_031847, DCAR_031875, DCAR_031879, DCAR_031988, DCAR_032069, DCAR_032085, DCAR_032128, DCAR_032140, DCAR_032178, DCAR_032208,
DCAR_032239, DCAR_032320, DCAR_032322, DCAR_032333, DCAR_032363, DCAR_032397, DCAR_032432, DCAR_032451

Regulon: DCAR_029300 targets
